EIF5A hypusination in Taphrina deformans PYCC 5710

Class: Protein modification. Proteins placed by automatic annotation (unreviewed entries).

Member: deoxyhypusine monooxygenase (EC 1.14.99.29). Genes: LIA1 (TAPDE_002988, R4XAK9)
  [eIF5A protein]-deoxyhypusine + AH2 + O2 = [eIF5A protein]-hypusine + A + H2O [RHEA:14101]
